EMBL GEMs Lactobacillus bombicola R 53102: Arginine and proline metabolism
Organism: Lactobacillus bombicola R 53102
11 reactions and 6 genes.
The model file names no subsystems; reactions are grouped by the subsystem or pathway that their identifiers have in BiGG, VMH, KEGG or MetaCyc, so a group may be only a fragment of its pathway.

1. Arginine decarboxylase, EC 4.1.1.19
   L-Arginine + H+ → Agmatine + CO2  (cytosol)

2. Agmatinase, EC 3.5.3.11
   Agmatine + H2O → Putrescine + Urea  (cytosol)

3. Carbamoyl-phosphate synthase (glutamine-hydrolysing), EC 6.3.5.5
   2 ATP + L-Glutamine + H2O + Bicarbonate → 2 ADP + Carbamoyl phosphate + L-Glutamate + 2 H+ + Phosphate  (cytosol)
   Genes: WP_090092837.1 and WP_090092838.1

4. Ornithine carbamoyltransferase, EC 2.1.3.3
   Carbamoyl phosphate + Ornithine ⇌ L-Citrulline + H+ + Phosphate  (cytosol)
   Genes: WP_090093366.1

5. Ornithine cyclodeaminase, EC 4.3.1.12
   Ornithine → Ammonium + L-Proline  (cytosol)
   Genes: WP_090093907.1

6. Ornithine transaminase, EC 2.6.1.13
   2-Oxoglutarate + Ornithine → L-Glutamate + L-Glutamate 5-semialdehyde  (cytosol)

7. L-glutamate 5-semialdehyde dehydratase (spontaneous)
   L-Glutamate 5-semialdehyde → 1-Pyrroline-5-carboxylate + H+ + H2O  (cytosol)
   Genes: none (spontaneous)

8. Pyrroline-5-carboxylate reductase, EC 1.5.1.2
   1-Pyrroline-5-carboxylate + 2 H+ + NADPH → NADP+ + L-Proline  (cytosol)
   Genes: WP_090094192.1

9. Pyrroline-5-carboxylate reductase(nadh), EC 1.5.99.8
   1-Pyrroline-5-carboxylate + 2 H+ + NADH → NAD+ + L-Proline  (cytosol)
   Genes: WP_090094192.1

10. Succinate-semialdehyde dehydrogenase (NAD), EC 1.2.1.24
   H2O + NAD+ + Succinic semialdehyde → 2 H+ + NADH + Succinate  (cytosol)
   Genes: WP_090093660.1

11. Succinate-semialdehyde dehydrogenase (NADP), EC 1.2.1.79
   H2O + NADP+ + Succinic semialdehyde → 2 H+ + NADPH + Succinate  (cytosol)
   Genes: WP_090093660.1